# Riboflavin metabolism - Sphingobium chlorophenolicum
KEGG pathway sch00740
Organism: Sphingobium chlorophenolicum (Prokaryotes > Bacteria > Alphaproteobacteria > Sphingobium)
The steps and any description are KEGG's general ones. This genome's genes are matched to them by orthology.
Class: Metabolism > Metabolism of cofactors and vitamins

Riboflavin biosynthesis, plants and bacteria, GTP => riboflavin/FMN/FAD (module M00125, partly present):
1. GTP => 2,5-Diamino-6-(5-phospho-D-ribosylamino)pyrimidin-4(3H)-one. GTP + 4 H2O <=> Formate + 2,5-Diamino-6-(5-phospho-D-ribosylamino)pyrimidin-4(3H)-one + 2 Orthophosphate (R00425, EC 3.5.4.25). Catalysed by GTP cyclohydrolase II: Sphch_2209; 3,4-dihydroxy 2-butanone 4-phosphate synthase / GTP cyclohydrolase II: Sphch_2369, Sphch_3063.
2. 2,5-Diamino-6-(5-phospho-D-ribosylamino)pyrimidin-4(3H)-one => 5-Amino-6-(5'-phosphoribosylamino)uracil. 2,5-Diamino-6-(5-phospho-D-ribosylamino)pyrimidin-4(3H)-one + H2O <=> 5-Amino-6-(5'-phosphoribosylamino)uracil + Ammonia (R03459, EC 3.5.4.26). Catalysed by diaminohydroxyphosphoribosylaminopyrimidine deaminase / 5-amino-6-(5-phosphoribosylamino)uracil reductase: Sphch_2371.
3. 5-Amino-6-(5'-phosphoribosylamino)uracil => 5-Amino-6-(5'-phospho-D-ribitylamino)uracil. 5-Amino-6-(5'-phospho-D-ribitylamino)uracil + NADP+ <=> 5-Amino-6-(5'-phosphoribosylamino)uracil + NADPH + H+ (R03458, EC 1.1.1.193). Catalysed by diaminohydroxyphosphoribosylaminopyrimidine deaminase / 5-amino-6-(5-phosphoribosylamino)uracil reductase: Sphch_2371.
4. 5-Amino-6-(5'-phospho-D-ribitylamino)uracil => 5-Amino-6-(1-D-ribitylamino)uracil. Reaction R07280. No gene is listed for this step.
5. New starting compound: D-Ribulose 5-phosphate => L-3,4-Dihydroxybutan-2-one 4-phosphate. D-Ribulose 5-phosphate <=> L-3,4-Dihydroxybutan-2-one 4-phosphate + Formate (R07281, EC 4.1.99.12). Catalysed by 3,4-dihydroxy 2-butanone 4-phosphate synthase / GTP cyclohydrolase II: Sphch_2369, Sphch_3063.
6. 5-Amino-6-(1-D-ribitylamino)uracil + L-3,4-Dihydroxybutan-2-one 4-phosphate => 6,7-Dimethyl-8-(D-ribityl)lumazine. 5-Amino-6-(1-D-ribitylamino)uracil + L-3,4-Dihydroxybutan-2-one 4-phosphate <=> 6,7-Dimethyl-8-(D-ribityl)lumazine + 2 H2O + Orthophosphate (R04457, EC 2.5.1.78). Catalysed by 6,7-dimethyl-8-ribityllumazine synthase: Sphch_2368.
7. 6,7-Dimethyl-8-(D-ribityl)lumazine => Riboflavin. 2 6,7-Dimethyl-8-(D-ribityl)lumazine <=> Riboflavin + 5-Amino-6-(1-D-ribitylamino)uracil (R00066, EC 2.5.1.9). Catalysed by riboflavin synthase: Sphch_2370.
8. Riboflavin => FMN. ATP + Riboflavin <=> ADP + FMN (R00549, EC 2.7.1.26). Catalysed by riboflavin kinase / FMN adenylyltransferase: Sphch_1129.
9. FMN => FAD. ATP + FMN <=> Diphosphate + FAD (R00161, EC 2.7.7.2). Catalysed by riboflavin kinase / FMN adenylyltransferase: Sphch_1129.

Further reactions:
* FMN => Riboflavin. FMN + H2O <=> Riboflavin + Orthophosphate (R00548, EC 3.1.3.2). Catalysed by acid phosphatase (class A): Sphch_1752.
* Reduced FMN => Dimethylbenzimidazole. Reduced FMN + Oxygen <=> Dimethylbenzimidazole + D-Erythrose 4-phosphate + H2O (R09083, EC 1.13.11.79). Catalysed by 5,6-dimethylbenzimidazole synthase: Sphch_3766.
* Dimethylallyl diphosphate => Dimethylallyl phosphate. Dimethylallyl diphosphate + H2O <=> Dimethylallyl phosphate + Orthophosphate (R12896, EC 3.6.1.-). Catalysed by ADP-ribose diphosphatase: Sphch_1662.
